Organism: Solanum lycopersicum
Source: MapMan bin assignment (MapMan store resource 539)

Genes assigned to this bin (2):
- LOC101261479 (protein-tyrosine-phosphatase PTP1)
- LOC101248586 (protein-tyrosine-phosphatase PTP1)

MapMan bin: Protein modification > phosphorylation > protein tyrosine phosphatase (PTP) superfamily > classical PTP phosphatase
Identifier: 18.4.24.1
Parent bin: Protein modification > phosphorylation > protein tyrosine phosphatase (PTP) superfamily
